Thyroid hormone biosynthesis in Pygoscelis adeliae

Class: Hormone biosynthesis. Proteins placed by automatic annotation (unreviewed entries).

Member: NAD(P)H oxidase (H2O2-forming) (EC 1.6.3.1). Genes: AS28_08846 (A0A093NS56)
  NADH + O2 + H(+) = H2O2 + NAD(+) [RHEA:11264]
  NADPH + O2 + H(+) = H2O2 + NADP(+) [RHEA:11260]
